A KEGG organism pathway
Organism: Vicugna pacos (alpaca) (Eukaryotes > Animals > Mammals > Artiodactyla)
Genes are placed on KEGG's reference pathway by orthology. The organism may not use every step.

[Reaction sequence 1]
1. beta-D-Glucose 6-phosphate => D-Glucono-1,5-lactone 6-phosphate. beta-D-Glucose 6-phosphate + NADP+ <=> D-Glucono-1,5-lactone 6-phosphate + NADPH + H+ (R02736, EC 1.1.1.363, 1.1.1.49). Catalysed by glucose-6-phosphate 1-dehydrogenase: G6PD (102542305); hexose-6-phosphate dehydrogenase: H6PD (102545334). Alternatively: beta-D-Glucose 6-phosphate + NAD+ <=> D-Glucono-1,5-lactone 6-phosphate + NADH + H+ (R10907, EC 1.1.1.363). Catalysed by glucose-6-phosphate 1-dehydrogenase: G6PD.
2. D-Glucono-1,5-lactone 6-phosphate => 6-Phospho-D-gluconate. D-Glucono-1,5-lactone 6-phosphate + H2O <=> 6-Phospho-D-gluconate (R02035, EC 3.1.1.31). Catalysed by 6-phosphogluconolactonase: PGLS (102544989); hexose-6-phosphate dehydrogenase: H6PD.
3. 6-Phospho-D-gluconate => D-Ribulose 5-phosphate. 6-Phospho-D-gluconate + NADP+ <=> D-Ribulose 5-phosphate + CO2 + NADPH + H+ (R01528, EC 1.1.1.44). Catalysed by 6-phosphogluconate dehydrogenase: PGD (102527509). Alternatively: 6-Phospho-D-gluconate + NAD+ <=> D-Ribulose 5-phosphate + CO2 + NADH + H+ (R10221, EC 1.1.1.343). Catalysed by 6-phosphogluconate dehydrogenase: PGD.
4. D-Ribulose 5-phosphate <=> D-Xylulose 5-phosphate (R01529, EC 5.1.3.1). Catalysed by ribulose-phosphate 3-epimerase: RPE (102535748).
5. From the product of step 3: D-Ribulose 5-phosphate <=> D-Ribose 5-phosphate. D-Ribose 5-phosphate <=> D-Ribulose 5-phosphate (R01056, EC 5.3.1.6). Catalysed by ribose 5-phosphate isomerase A: RPIA (102527465).
6. D-Ribose 5-phosphate + D-Xylulose 5-phosphate <=> Sedoheptulose 7-phosphate + D-Glyceraldehyde 3-phosphate. Sedoheptulose 7-phosphate + D-Glyceraldehyde 3-phosphate <=> D-Ribose 5-phosphate + D-Xylulose 5-phosphate (R01641, EC 2.2.1.1). Catalysed by transketolase: TKTL2 (102535791), TKT (102538006), TKTL1 (102543788).
7. Sedoheptulose 7-phosphate + D-Glyceraldehyde 3-phosphate <=> D-Erythrose 4-phosphate + D-Fructose 6-phosphate (R08575, EC 2.2.1.2). Catalysed by transaldolase: TALDO1 (102526106).
8. D-Erythrose 4-phosphate + D-Xylulose 5-phosphate <=> D-Fructose 6-phosphate + D-Glyceraldehyde 3-phosphate. D-Fructose 6-phosphate + D-Glyceraldehyde 3-phosphate <=> D-Erythrose 4-phosphate + D-Xylulose 5-phosphate (R01067, EC 2.2.1.1). Catalysed by transketolase: TKTL2, TKT, TKTL1.
9. D-Fructose 6-phosphate <=> alpha-D-Glucose 6-phosphate. alpha-D-Glucose 6-phosphate <=> D-Fructose 6-phosphate (R13199, EC 5.3.1.9). Catalysed by glucose-6-phosphate isomerase: GPI (102541531).
10. alpha-D-Glucose 6-phosphate <=> beta-D-Glucose 6-phosphate (R02739, EC 5.3.1.9). Catalysed by glucose-6-phosphate isomerase: GPI.

[Further reactions]
  D-Fructose 6-phosphate => D-Fructose 1,6-bisphosphate. ATP + D-Fructose 6-phosphate <=> ADP + D-Fructose 1,6-bisphosphate (R00756, EC 2.7.1.11). Catalysed by 6-phosphofructokinase 1: PFKM (102529734), PFKL (102532605), PFKP (102543844).
  D-Fructose 1,6-bisphosphate <=> D-Glyceraldehyde 3-phosphate. D-Fructose 1,6-bisphosphate <=> Glycerone phosphate + D-Glyceraldehyde 3-phosphate (R01068, EC 4.1.2.13). Catalysed by fructose-bisphosphate aldolase, class I: ALDOC (102530230), ALDOA (102538311), ALDOB (102543870).
  D-Ribose 5-phosphate <=> 5-Phospho-alpha-D-ribose 1-diphosphate. ATP + D-Ribose 5-phosphate <=> AMP + 5-Phospho-alpha-D-ribose 1-diphosphate (R01049, EC 2.7.6.1). Catalysed by ribose-phosphate pyrophosphokinase: PRPS1 (102537339), PRPS1L1 (102540095), PRPS2 (102541409).
  D-Fructose 1,6-bisphosphate => D-Fructose 6-phosphate. D-Fructose 1,6-bisphosphate + H2O <=> D-Fructose 6-phosphate + Orthophosphate (R00762, EC 3.1.3.11). Catalysed by fructose-1,6-bisphosphatase I: FBP1 (102525558), FBP2 (102525798).
  alpha-D-Glucose 6-phosphate <=> beta-D-Fructose 6-phosphate (R02740, EC 5.3.1.9). Catalysed by glucose-6-phosphate isomerase: GPI.
  D-Gluconic acid => 6-Phospho-D-gluconate. ATP + D-Gluconic acid <=> ADP + 6-Phospho-D-gluconate (R01737, EC 2.7.1.12). Catalysed by gluconokinase: IDNK (102531060).
  D-Glycerate => 2-Phospho-D-glycerate. D-Glycerate + ATP <=> 2-Phospho-D-glycerate + ADP (R08572, EC 2.7.1.165). Catalysed by glycerate 2-kinase: GLYCTK (102532047).
  D-Glucono-1,5-lactone => D-Gluconic acid. D-Glucono-1,5-lactone + H2O <=> D-Gluconic acid (R01519, EC 3.1.1.17). Catalysed by gluconolactonase: RGN (102526474).
  D-Ribose <=> D-Ribose 5-phosphate. ATP + D-Ribose <=> ADP + D-Ribose 5-phosphate (R01051, EC 2.7.1.15). Catalysed by ribokinase: RBKS (102531248).
  alpha-D-Ribose 1-phosphate <=> D-Ribose 5-phosphate (R01057, EC 5.4.2.2, 5.4.2.7). Catalysed by phosphoglucomutase: PGM1 (102536981); phosphoglucomutase / phosphopentomutase: PGM2 (102538094).
  Sedoheptulose => Sedoheptulose 7-phosphate. ATP + Sedoheptulose <=> ADP + Sedoheptulose 7-phosphate (R01844, EC 2.7.1.14). Catalysed by sedoheptulokinase: SHPK (102536856).
  2-Deoxy-D-ribose 1-phosphate <=> 2-Deoxy-D-ribose 5-phosphate (R02749, EC 5.4.2.7). Catalysed by phosphoglucomutase / phosphopentomutase: PGM2.
  2-Deoxy-D-ribose 5-phosphate <=> D-Glyceraldehyde 3-phosphate. 2-Deoxy-D-ribose 5-phosphate <=> D-Glyceraldehyde 3-phosphate + Acetaldehyde (R01066, EC 4.1.2.4). Catalysed by deoxyribose-phosphate aldolase: DERA (102526855).
  Deoxyribose <=> 2-Deoxy-D-ribose 5-phosphate. 2-Deoxy-D-ribose 5-phosphate + ADP <=> Deoxyribose + ATP (R02750, EC 2.7.1.15). Catalysed by ribokinase: RBKS.

The pathway described above: Pentose phosphate pathway - Vicugna pacos (alpaca)
KEGG pathway vpc00030
Class: Metabolism > Carbohydrate metabolism

[Modules complete in this genome]
  Pentose phosphate pathway (Pentose phosphate cycle) (M00004)
  PRPP biosynthesis, ribose-5P => PRPP (M00005)
  Pentose phosphate pathway, oxidative phase, glucose-6P => ribulose-5P (M00006)
  Pentose phosphate pathway, non-oxidative phase, fructose-6P => ribose-5P (M00007)
